L-glutamate biosynthesis via GLT pathway in Moesziomyces antarcticus

Class: Amino-acid biosynthesis. Proteins placed by automatic annotation (unreviewed entries).

Sub-pathway: L-glutamate from 2-oxoglutarate and L-glutamine (NAD(+) route)
Step 1 of 1: glutamate synthase (NADH) (EC 1.4.1.14). Genes: PAN0_011d4380 (A0A081CHL2)
  2 L-glutamate + NAD(+) = L-glutamine + 2-oxoglutarate + NADH + H(+) [RHEA:13753]

Not placed at a step:
Other members. Genes: PSANT_04622 (A0A5C3FRW8)
